D-ribose degradation in Brachybacterium endophyticum

Class: Carbohydrate metabolism. Proteins placed by automatic annotation (unreviewed entries).

Sub-pathway: D-ribose 5-phosphate from beta-D-ribopyranose
Step 2 of 2: ribokinase (EC 2.7.1.15). Genes: rbsK (DEO23_13150, A0A2U2RI03)
  D-ribose + ATP = D-ribose 5-phosphate + ADP + H(+) [RHEA:13697]

Not placed at a step:
Member: deoxyribokinase (EC 2.7.1.229). Genes: rbsK (DEO23_04200, A0A2U2RPL1)
  2-deoxy-D-ribose + ATP = 2-deoxy-D-ribose 5-phosphate + ADP + H(+) [RHEA:30871]
